Organism: Amedibacillus dolichus. Proteins placed by automatic annotation (unreviewed entries).

Other members. Genes: DWZ83_09160 (A0A415P336)

Pathway: tricarboxylic acid cycle (carbohydrate metabolism) in Amedibacillus dolichus.
